Organism: Acidilutibacter cellobiosedens JN-28, genome GCF_004103715.1 (Tissierellia); 4 of 14 orthologous groups of one pathway present.

- GlnS, Glutamyl-tRNA synthetase (COG0008; EC 6.1.1.17): EQM13_RS00820 (WP_071140622.1, 488 aa), EQM13_RS14525 (WP_128753059.1, 495 aa)
- HemE, Uroporphyrinogen-III decarboxylase (COG0407; EC 4.1.1.37): EQM13_RS15605 (WP_128753155.1, 286 aa), EQM13_RS15615 (WP_240662951.1, 335 aa), EQM13_RS15620 (WP_128753157.1, 357 aa)
- HemN, Coproporphyrinogen III oxidase, SAM-dependent (COG0635; EC 1.3.98.3): EQM13_RS07395 (WP_128752346.1, 503 aa), EQM13_RS11470 (WP_071138996.1, 378 aa)
- FldA, Protoporphyrinogen IX dehydrogenase (menaquionone) (COG0716; EC 1.3.5.3): EQM13_RS04115 (WP_128752027.1, 153 aa), EQM13_RS06500 (WP_071141286.1, 142 aa)
Not found in this genome: HemA (COG0373), HemL (COG0001), HemB (COG0113), HemC (COG0181), HemD (COG1587), HemF (COG0408), HemY (COG1232), HemJ (COG1981), HemH (COG0276), CysG2 (COG1648)

Pathway or system: Heme biosynthesis.
